Gluconeogenesis in Fodinibius roseus

Class: Carbohydrate biosynthesis. Proteins placed by automatic annotation (unreviewed entries).

Member: pyruvate, water dikinase (EC 2.7.9.2). Genes: SAMN05443144_10461 (A0A1M4X965)
  pyruvate + ATP + H2O = phosphoenolpyruvate + AMP + phosphate + 2 H(+) [RHEA:11364]
Member: glucose-6-phosphate isomerase (EC 5.3.1.9). Genes: pgi (SAMN05443144_11490, A0A1M5F7X9)
  alpha-D-glucose 6-phosphate = beta-D-fructose 6-phosphate [RHEA:11816]
Member: triose-phosphate isomerase (EC 5.3.1.1). Genes: tpiA (SAMN05443144_101307, A0A1M4TJ29)
  D-glyceraldehyde 3-phosphate = dihydroxyacetone phosphate [RHEA:18585]
Member: phosphoenolpyruvate carboxykinase (ATP) (EC 4.1.1.49). Genes: pckA (SAMN05443144_11683, A0A1M5G4R8)
  oxaloacetate + ATP = phosphoenolpyruvate + ADP + CO2 [RHEA:18617]
